cuticular wax biosynthesis

Organism: Zea mays CML322
Source: MaizeGDB_E2P2_CML322 E2P2 pathway table (computationally predicted pathway/genome database)

Reactions in order:
1. a very-long-chain fatty acyl-CoA + NADPH + H+ => a very-long-chain fatty aldehyde + coenzyme A + NADP+ (EC 1.2.1; RXN-1021)
   no enzyme is linked to this step in the database
2. a very-long-chain fatty aldehyde => an alkane + carbon monoxide (EC 4.1.99.5; RXN-1025)
   no enzyme is linked to this step in the database
3. an alkane => a secondary alcohol (RXN-1022)
   no enzyme is linked to this step in the database
4. a secondary alcohol + an oxidized electron carrier => a ketone + a reduced two electron carrier (EC 1.1.99; RXN-1023)
   no enzyme is linked to this step in the database
5. a very-long-chain fatty acyl-CoA + 2 NADPH + 2 H+ => a very-long-chain fatty alcohol + 2 NADP+ + coenzyme A (EC 1.2.1; RXNQT-4192)
   no enzyme is linked to this step in the database
6. a very-long-chain fatty alcohol + a long-chain fatty acyl-CoA => a wax ester + coenzyme A (EC 2.3.1.75; RXNQT-4193)
   enzyme: long-chain-alcohol O-fatty-acyltransferase, encoded by Zm00025ab082710, Zm00025ab089330, Zm00025ab162480, Zm00025ab164080, Zm00025ab306390, Zm00025ab419510, Zm00025ab442100

Genes (7): Zm00025ab082710, Zm00025ab089330, Zm00025ab162480, Zm00025ab164080, Zm00025ab306390, Zm00025ab419510, Zm00025ab442100

Identifier: PWY-282
Pathway class: Epidermal Structures; Fatty Acid and Lipid Biosynthesis
Linked pathways: a very-long-chain fatty acyl-CoA -> very long chain fatty acid biosynthesis I
Evidence in the reference record: experimental
References: PMID 10330468, 16980563, 18621978, 17905869

Summary (from the reference record of this pathway):
Above-ground epidermal surfaces of vascular plants are covered by a lipophilic layer known as the cuticle. Plant cuticles are composed of cutin (cutin biosynthesis) and cuticular wax. The major components of cuticular wax are very long chain fatty acids (chain length is greater than 18 carbon) and very long chain fatty acid derived aldehydes, alkanes, secondary alcohols, ketones, primary alcohols, and wax esters. The composition of cuticular wax varies among species and even within species in different tissues and at different developmental stages.
